Organism: Vibrio agarilyticus. Proteins placed by automatic annotation (unreviewed entries).

Member: dTDP-4-dehydrorhamnose 3,5-epimerase (EC 5.1.3.13). Genes: rfbC (HGP28_11520, A0A7X8TRG5)
  dTDP-4-dehydro-6-deoxy-alpha-D-glucose = dTDP-4-dehydro-beta-L-rhamnose [RHEA:16969]
Member: dTDP-4-dehydrorhamnose reductase (EC 1.1.1.133). Genes: rfbD (HGP28_11515, A0A7X8TRN4)
  dTDP-beta-L-rhamnose + NADP(+) = dTDP-4-dehydro-beta-L-rhamnose + NADPH + H(+) [RHEA:21796]

Pathway: dTDP-L-rhamnose biosynthesis (carbohydrate biosynthesis) in Vibrio agarilyticus.
